Tryptophan metabolism in unclassified Ruminococcaceae (metagenomic species pangenome msp_1279)
Subsystem of Gut microbiome atlas model msp_1279, a genome-scale metabolic model of unclassified Ruminococcaceae (metagenomic species pangenome msp_1279). It holds 3 reactions.
The model file names no subsystems; reactions are grouped by the subsystem or pathway that their identifiers have in BiGG, VMH, KEGG or MetaCyc, so a group may be only a fragment of its pathway.

- H2O + NAD + Indoleacetaldehyde → NADH + 2 H+ + Indoleacetate in the cytosol. Indole-3-acetaldehyde:NAD+ oxidoreductase (EC 1.2.1.3), no gene assigned.
- H2O + Indole-3-acetamide → NH3 + Indoleacetate in the cytosol. Indole-3-acetamide amidohydrolase (EC 3.5.1.4), no gene assigned.
- H2O + NAD + 5-Hydroxyindoleacetaldehyde → NADH + 2 H+ + 5-Hydroxyindoleacetate in the cytosol. 5-Hydroxyindoleacetaldehyde:NAD+ oxidoreductase (EC 1.2.1.3), no gene assigned.